Reactions with no subsystem in Nonomuraea candida NRRL B 24552
Subsystem of EMBL GEMs Nonomuraea candida NRRL B 24552, a genome-scale metabolic model of Nonomuraea candida NRRL B 24552. It holds 20 reactions and 14 genes.

- Arsenate + Reduced thioredoxin -> Arsenite + H2O + Oxidized thioredoxin in the cytosol. Arsenate reductase (thioredoxin) (EC 1.20.4.4), encoded by WP_043627165.1.
- 4-Carboxymuconolactone -> CO2 + H+ + 5-Oxo-4,5-dihydrofuran-2-acetate in the cytosol. 4 carboxymuconolactone decarboxylase (EC 4.1.1.44), encoded by WP_084773869.1.
- (S)-3-Hydroxydodecanoyl-CoA <-> H2O + Trans Dodec 2 enoyl CoA in the cytosol. 3 hydroxyacyl CoA dehydratase  3 hydroxydodecanoyl CoA, encoded by WP_043627041.1.
- (S)-2-Acetolactate + H+ + NADPH -> (R)-2,3-Dihydroxy-3-methylbutanoate + NADP+ in the cytosol. Acetohydroxy acid isomeroreductase (EC 1.1.1.86), encoded by WP_043618664.1.
- 3-Oxohexanoyl-CoA + CoA -> Acetyl-CoA + Butanoyl-CoA in the cytosol. 3-ketoacyl-CoA thiolase (EC 2.3.1.9), encoded by WP_043613944.1 or WP_043624768.1.
- Acetoacetyl-CoA + Acetyl-CoA + H2O -> CoA + H+ + Hydroxymethylglutaryl CoA in the cytosol. Hydroxymethylglutaryl CoA synthase (ir) (EC 2.3.3.10), no gene assigned.
- 3-Oxooctanoyl-CoA + CoA -> Acetyl-CoA + Hexanoyl-CoA (n-C6:0CoA) in the cytosol. 3-ketoacyl-CoA thiolase (EC 2.3.1.9), encoded by WP_043613944.1 or WP_043624768.1.
- 3-Oxodecanoyl-CoA + CoA -> Acetyl-CoA + Octanoyl-CoA (n-C8:0CoA) in the cytosol. 3-ketoacyl-CoA thiolase (EC 2.3.1.9), encoded by WP_043613944.1 or WP_043624768.1.
- 3-Oxododecanoyl-CoA + CoA -> Acetyl-CoA + Decanoyl-CoA (n-C10:0CoA) in the cytosol. 3-ketoacyl-CoA thiolase (EC 2.3.1.9), encoded by WP_043613944.1 or WP_043624768.1.
- 3-Oxotetradecanoyl-CoA + CoA -> Acetyl-CoA + Dodecanoyl-CoA (n-C12:0CoA) in the cytosol. 3-ketoacyl-CoA thiolase (EC 2.3.1.9), encoded by WP_043613944.1 or WP_043624768.1.
- 3-Oxohexadecanoyl-CoA + CoA -> Acetyl-CoA + Tetradecanoyl-CoA (n-C14:0CoA) in the cytosol. 3-ketoacyl-CoA thiolase (EC 2.3.1.9), encoded by WP_043613944.1 or WP_043624768.1.
- Nicotinate D-ribonucleotide + Diphosphate <-> H+ + Nicotinate + 5-Phospho-alpha-D-ribose 1-diphosphate in the cytosol. Nicotinate phosphoribosyltransferase, encoded by WP_043616174.1.
- 3-Phospho-D-glyceroyl phosphate + ADP <-> 3-Phospho-D-glycerate + ATP in the cytosol. Phosphoglycerate kinase, encoded by WP_043628185.1.
- 3-Phospho-D-glycerate <-> D-Glycerate 2-phosphate in the cytosol. Phosphoglycerate mutase (EC 5.4.2.12), encoded by WP_043634397.1 or WP_084772918.1.
- D-Glucose 6-phosphate + H2O -> D-Glucose + Phosphate in the cytosol. PPGKr (EC 3.1.3.9), encoded by WP_043614304.1.
- 0.000215957 10-Formyltetrahydrofolate + 0.497466 L-Alanine + 0.000215957 S-Adenosyl-L-methionine + 0.286451 L-Arginine + 0.233442 L-Asparagine + 0.233442 L-Aspartate + 52.4155 ATP + 0.00504062 Calcium + 0.00504062 Chloride + 0.000557809 CoA + 9.68419e-05 Co2+ + 0.129292 CTP + 0.000686609 Cu2+ + 0.0886878 L-Cysteine + 0.0253397 DATP + 0.0261638 DCTP + 0.0261638 DGTP + 0.0253397 DTTP + 0.000215957 FAD + 0.00650293 Fe2+ + 0.00756142 Fe3+ + 0.254849 L-Glutamine + 0.254849 L-Glutamate + 0.59329 Glycine + 0.208303 GTP + 47.0666 H2O + 0.0917461 L-Histidine + 0.281354 L-Isoleucine + 0.189029 Potassium + 0.436303 L-Leucine + 0.332324 L-Lysine + 0.148832 L-Methionine + 0.00840103 Magnesium + 0.000215957 5,10-Methylenetetrahydrofolate + 0.000669178 Mn2+ + 9.68419e-05 Menaquinol 8 + 0.00177318 NAD+ + 0.000432883 NADP+ + 0.179414 L-Phenylalanine + 0.214074 L-Proline + 0.000215957 Pyridoxal 5'-phosphate + 0.000215957 Riboflavin + 0.208977 L-Serine + 0.004201 Sulfate + 0.000215957 5,6,7,8-Tetrahydrofolate + 0.000215957 Thiamine diphosphate + 0.245675 L-Threonine + 0.0550478 L-Tryptophan + 0.133541 L-Tyrosine + 0.0968419 Undecaprenyl-diphospho-N-acetylmuramoyl-(N-acetylglucosamine)-L-ala-D-glu-meso-2,6-diaminopimeloyl-D-ala-D-ala + 0.139553 UTP + 0.409798 L-Valine + 0.000330231 Zinc -> 52.2462 ADP + 52.2462 H+ + 52.242 Phosphate + 0.749462 Diphosphate in the cytosol. Biomass reaction, no gene assigned.
- Acetaldehyde + H2O + Ferredoxin (oxidized form 4:2) -> Acetate + 3 H+ + Ferredoxin (reduced form 4:2) in the cytosol. Acetaldehyde:ferredoxin oxidoreductase, encoded by WP_043628030.1.
- H+ + NADH + 2 NADP+ + Ferredoxin (reduced form 4:2) -> NAD+ + 2 NADPH + Ferredoxin (oxidized form 4:2) in the cytosol. Ferredoxin : nadp reductase, encoded by WP_084773088.1.
- H2O + L Cystathionine -> L-Homocysteine + Ammonium + Pyruvate in the cytosol. Cystathionine b lyase, encoded by WP_043638188.1.
- L-Homocysteine + L-Serine -> H2O + L Cystathionine in the cytosol. Cystathionine b synthase, no gene assigned.